HIF-1 signaling pathway - Cavia porcellus (domestic guinea pig)
KEGG pathway cpoc04066
Organism: Cavia porcellus (domestic guinea pig) (Eukaryotes > Animals > Mammals > Rodents)
The steps and any description are KEGG's general ones. This genome's genes are matched to them by orthology.
Class: Environmental Information Processing > Signal transduction

Hypoxia-inducible factor 1 (HIF-1) is a transcription factor that functions as a master regulator of oxygen homeostasis. It consists of two subunits: an inducibly-expressed HIF-1alpha subunit and a constitutively-expressed HIF-1beta subunit. Under normoxia, HIF-1 alpha undergoes hydroxylation at specific prolyl residues which leads to an immediate ubiquitination and subsequent proteasomal degradation of the subunit. In contrast, under hypoxia, HIF-1 alpha subunit becomes stable and interacts with coactivators such as p300/CBP to modulate its transcriptional activity. Eventually, HIF-1 acts as a master regulator of numerous hypoxia-inducible genes under hypoxic conditions. The target genes of HIF-1 encode proteins that increase O2 delivery and mediate adaptive responses to O2 deprivation. Despite its name, HIF-1 is induced not only in response to reduced oxygen availability but also by other stimulants, such as nitric oxide, or various growth factors.

Interactions and regulation (reference wiring, genes placed by orthology):
* Key: -> activation, -| inhibition, => induced expression, =| repressed expression, --- binding, -+- dissociation, ..> indirect effect, -/- lost interaction, ... state change.
* Il6 -> Il6r
* Il6r -> Stat3 (indirect effect)
* Stat3 => Hif1a
* Ifng -> Ifngr1/Ifngr2
* Ifngr1/Ifngr2 -> Rela/Nfkb1 (indirect effect)
* Rela/Nfkb1 => Hif1a
* Ins/Egf/Igf1 -> Insr group (Insr, Egfr, Igf1r, Erbb2)
* Insr group -> Map2k1/Map2k2; Pik3cd group (Pik3cd, Pik3cb, Pik3ca, Pik3r1, Pik3r2, Pik3r3) (indirect effect)
* Map2k1/Map2k2 -> Mapk1/Mapk3
* Mapk1/Mapk3 -> Mknk1/Mknk2
* Mapk1/Mapk3 -| Eif4ebp1
* Mknk1/Mknk2 -> Eif4e/Eif4e1b/Eif4e2
* Eif4ebp1 -| Eif4e/Eif4e1b/Eif4e2
* Pik3cd group -> Akt1/Akt2/Akt3
* Akt1/Akt2/Akt3 -> Mtor (indirect effect)
* Mtor -> Rps6kb2/Rps6kb1
* Mtor -| Eif4ebp1
* Rps6kb2/Rps6kb1 -> Rps6
* Lipopolysaccharide -> Tlr4
* Tlr4 -> Rela/Nfkb1 (indirect effect)
* the complex of Vhl + Rbx1 + Elob/100724128 [ELOB] + Eloc -| Hif1a (ubiquitination)
* Nitric oxide -| Egln3/Egln1/Egln2
* Egln3/Egln1/Egln2 -> Hif1a
* Oxygen -> Egln3/Egln1/Egln2
* Fe2+ -> Egln3/Egln1/Egln2
* the complex of Arnt + Crebbp/100734820 [EP300] + Hif1a => Timp1; Ltbr; Epo; 100721922 [TF]; Tfrc; Vegfa; Flt1; Egf; Serpine1; Angpt1/Angpt2/100714243 [ANGPT4]; Tek; Edn1; Nos2; Nos3; Hmox1; Nppa; Slc2a1; Pdk1; Hk3 group (Hk3, Hkdc1, Hk1, Hk2); Pfkl/Pfkp/Pfkm; Gapdh; Aldob/Aldoc/Aldoa; Pgk1/Pgk2; Pfkfb3; Ldhb group (Ldhb, Ldhal6b, 100713414 [LDH], 100713875 [LDH]); Bcl2; Cdkn1a/Cdkn1b; Eno1/Eno3/Eno2
* Ascorbate -> Egln3/Egln1/Egln2
* 2-Oxoglutarate -> Egln3/Egln1/Egln2
* Cybb -> Superoxide
* Superoxide -> Plcg1/Plcg2
* Plcg1/Plcg2 -> Diacylglycerol; D-myo-Inositol 1,4,5-trisphosphate
* Diacylglycerol -> Prkca/Prkcb/Prkcg
* Prkca/Prkcb/Prkcg -> Mtor
* Prkca/Prkcb/Prkcg -| Egln3/Egln1/Egln2
* Calcium cation -> Camk2b group (Camk2b, Camk2d, Camk2g, Camk2a)
* Camk2b group -> Crebbp/100734820 [EP300]
* Pdk1 -| Pdha2/Pdha1/Pdhb (phosphorylation)

Genes:
* 100713414: L-lactate dehydrogenase C chain isoform X2 [K00016; EC 1.1.1.27]
* 100713875: L-lactate dehydrogenase A chain [K00016; EC 1.1.1.27]
* Ldhb (100714853): L-lactate dehydrogenase B chain [K00016; EC 1.1.1.27]
* Ldhal6b (100715311): L-lactate dehydrogenase A-like 6B isoform X1 [K00016; EC 1.1.1.27]
* Gapdh (100135525): glyceraldehyde-3-phosphate dehydrogenase [K00134; EC 1.2.1.12]
* Pdha2 (100721619): pyruvate dehydrogenase E1 component subunit alpha, testis-specific form, mitochondrial [K00161; EC 1.2.4.1]
* Pdha1 (100735725): pyruvate dehydrogenase E1 component subunit alpha, somatic form, mitochondrial [K00161; EC 1.2.4.1]
* Pdhb (100733476): pyruvate dehydrogenase E1 component subunit beta, mitochondrial [K00162; EC 1.2.4.1]
* Hmox1 (100715748): heme oxygenase 1 isoform X2 [K00510; EC 1.14.14.18]
* Hk3 (100725134): hexokinase-3 isoform X1 [K00844; EC 2.7.1.1]
* Hkdc1 (100729828): putative hexokinase HKDC1 [K00844; EC 2.7.1.1]
* Hk1 (100730936): hexokinase-1 isoform X2 [K00844; EC 2.7.1.1]
* Hk2 (100732658): hexokinase-2 [K00844; EC 2.7.1.1]
* Pfkl (100720033): ATP-dependent 6-phosphofructokinase, liver type [K00850; EC 2.7.1.11]
* Pfkp (100722738): ATP-dependent 6-phosphofructokinase, platelet type isoform X1 [K00850; EC 2.7.1.11]
* Pfkm (100733625): ATP-dependent 6-phosphofructokinase, muscle type isoform X2 [K00850; EC 2.7.1.11]
* Pik3cd (100720622): phosphatidylinositol 4,5-bisphosphate 3-kinase catalytic subunit delta isoform isoform X1 [K00922; EC 2.7.1.153]
* Pik3cb (100727986): phosphatidylinositol 4,5-bisphosphate 3-kinase catalytic subunit beta isoform [K00922; EC 2.7.1.153]
* Pik3ca (100735084): LOW QUALITY PROTEIN: phosphatidylinositol 4,5-bisphosphate 3-kinase catalytic subunit alpha isoform [K00922; EC 2.7.1.153]
* Pgk1 (100722820): phosphoglycerate kinase 1 [K00927; EC 2.7.2.3]
* Pgk2 (100728446): phosphoglycerate kinase 2 [K00927; EC 2.7.2.3]
* Pfkfb3 (100726768): 6-phosphofructo-2-kinase/fructose-2, 6-bisphosphatase 3 isoform X5 [K01103; EC 2.7.1.105, 3.1.3.46]
* Plcg1 (100716986): 1-phosphatidylinositol 4,5-bisphosphate phosphodiesterase gamma-1 [K01116; EC 3.1.4.11]
* Aldob (100720708): fructose-bisphosphate aldolase B [K01623; EC 4.1.2.13]
* Aldoc (100725840): fructose-bisphosphate aldolase C [K01623; EC 4.1.2.13]
* Aldoa (100730400): fructose-bisphosphate aldolase A [K01623; EC 4.1.2.13]
* Eno1 (100306968): alpha-enolase [K01689; EC 4.2.1.11]
* Eno3 (100723905): beta-enolase [K01689; EC 4.2.1.11]
* Eno2 (100723977): gamma-enolase [K01689; EC 4.2.1.11]
* Bcl2 (100733337): LOW QUALITY PROTEIN: apoptosis regulator Bcl-2 [K02161]
* Nfkb1 (100730075): nuclear factor NF-kappa-B p105 subunit isoform X1 [K02580]
* Pik3r1 (100730242): LOW QUALITY PROTEIN: phosphatidylinositol 3-kinase regulatory subunit alpha [K02649]
* Pik3r2 (100734044): phosphatidylinositol 3-kinase regulatory subunit beta [K02649]
* Pik3r3 (100734206): phosphatidylinositol 3-kinase regulatory subunit gamma isoform X1 [K02649]
* Prkca (100713627): protein kinase C alpha type [K02677; EC 2.7.11.13]
* Rps6 (100729373): 40S ribosomal protein S6 [K02991]
* Ltbr (100713613): tumor necrosis factor receptor superfamily member 3 [K03159]
* Eif4e (100718596): eukaryotic translation initiation factor 4E [K03259]
* Eif4e1b (100724587): eukaryotic translation initiation factor 4E type 1B [K03259]
* Eif4e2 (100733247): eukaryotic translation initiation factor 4E type 2 isoform X1 [K03259]
* Rbx1 (100714763): E3 ubiquitin-protein ligase RBX1 [K03868; EC 2.3.2.32]
* Cul2 (100720235): cullin-2 [K03870]
* Vhl (100729230): von Hippel-Lindau disease tumor suppressor [K03871]
* Eloc (100729701): elongin-C [K03872]
* Elob (100713146): elongin-B [K03873]
* 100724128: LOW QUALITY PROTEIN: uncharacterized protein LOC100724128 [K03873]
* Serpine1 (100725387): plasminogen activator inhibitor 1 [K03982]
* Egf (100714471): pro-epidermal growth factor isoform X1 [K04357]
* Egfr (100725363): epidermal growth factor receptor [K04361; EC 2.7.10.1]
* Map2k1 (100712888): dual specificity mitogen-activated protein kinase kinase 1 isoform X2 [K04368; EC 2.7.12.2]
* Map2k2 (100728923): dual specificity mitogen-activated protein kinase kinase 2 [K04369; EC 2.7.12.2]
* Mapk1 (100715180): mitogen-activated protein kinase 1 [K04371; EC 2.7.11.24]
* Mapk3 (100725692): mitogen-activated protein kinase 3 [K04371; EC 2.7.11.24]
* Mknk1 (100720835): MAP kinase-interacting serine/threonine-protein kinase 1 isoform X2 [K04372; EC 2.7.11.1]
* Mknk2 (100734192): MAP kinase-interacting serine/threonine-protein kinase 2 [K04372; EC 2.7.11.1]
* Akt1 (100714724): RAC-alpha serine/threonine-protein kinase [K04456; EC 2.7.11.1]
* Akt2 (100719925): RAC-beta serine/threonine-protein kinase [K04456; EC 2.7.11.1]
* Akt3 (100724315): LOW QUALITY PROTEIN: RAC-gamma serine/threonine-protein kinase [K04456; EC 2.7.11.1]
* Crebbp (100716770): CREB-binding protein [K04498; EC 2.3.1.48]
* 100734820: histone acetyltransferase p300 [K04498; EC 2.3.1.48]
* Camk2b (100717077): calcium/calmodulin-dependent protein kinase type II subunit beta [K04515; EC 2.7.11.17]
* Camk2d (100719406): calcium/calmodulin-dependent protein kinase type II subunit delta isoform X12 [K04515; EC 2.7.11.17]
* Camk2g (100725858): calcium/calmodulin-dependent protein kinase type II subunit gamma [K04515; EC 2.7.11.17]
* Camk2a (100727059): calcium/calmodulin-dependent protein kinase type II subunit alpha isoform X2 [K04515; EC 2.7.11.17]
* Ins (100379579): insulin precursor [K04526]
* Insr (100718484): insulin receptor isoform X1 [K04527; EC 2.7.10.1]
* Ifng (100379568): interferon gamma precursor [K04687]
* Rps6kb2 (100722430): ribosomal protein S6 kinase beta-2 isoform X1 [K04688; EC 2.7.11.1]
* Rps6kb1 (100727216): LOW QUALITY PROTEIN: ribosomal protein S6 kinase beta-1 [K04688; EC 2.7.11.1]
* Stat3 (100717084): signal transducer and activator of transcription 3 isoform X3 [K04692]
* Rela (100724366): transcription factor p65 isoform X1 [K04735]
* Il6r (100730490): interleukin-6 receptor subunit alpha [K05055]
* Erbb2 (100727657): receptor tyrosine-protein kinase erbB-2 [K05083; EC 2.7.10.1]
* Igf1r (100734840): insulin-like growth factor 1 receptor [K05087; EC 2.7.10.1]
* Flt1 (100732326): vascular endothelial growth factor receptor 1 isoform X1 [K05096; EC 2.7.10.1]
* Tek (100713324): angiopoietin-1 receptor [K05121; EC 2.7.10.1]
* Ifngr1 (100724091): interferon gamma receptor 1 [K05132]
* Ifngr2 (100714935): interferon gamma receptor 2 [K05133]
* Il6 (106027696): interleukin-6 [K05405]
* Epo (100712648): erythropoietin [K05437]
* Vegfa (100713483): vascular endothelial growth factor A isoform X2 [K05448]
* Igf1 (100135551): insulin-like growth factor I precursor [K05459]
* Angpt1 (100716420): angiopoietin-1 isoform X1 [K05465]
* Angpt2 (100716962): angiopoietin-2 [K05466]
* 100714243: angiopoietin 4 [K05467]
* Plcg2 (100726796): 1-phosphatidylinositol 4,5-bisphosphate phosphodiesterase gamma-2 isoform X2 [K05859; EC 3.1.4.11]
* Tfrc (100715633): transferrin receptor protein 1 [K06503]
* Cdkn1b (100729359): cyclin-dependent kinase inhibitor 1B [K06624]
* Cdkn1a (100720449): cyclin-dependent kinase inhibitor 1 [K06625]
* Mtor (100724938): serine/threonine-protein kinase mTOR [K07203; EC 2.7.11.1]
* Eif4ebp1 (100733182): eukaryotic translation initiation factor 4E-binding protein 1 [K07205]
* Slc2a1 (100715554): solute carrier family 2, facilitated glucose transporter member 1 [K07299]
* Hif1a (100713113): hypoxia-inducible factor 1-alpha isoform X2 [K08268]
* Epas1 (100726954): LOW QUALITY PROTEIN: endothelial PAS domain-containing protein 1 [K09095]
* Arnt (100379223): aryl hydrocarbon receptor nuclear translocator [K09097]
* Egln3 (100717566): egl nine homolog 3 [K09592; EC 1.14.11.29]
* Egln1 (100726309): egl nine homolog 1 [K09592; EC 1.14.11.29]
* Egln2 (100726886): egl nine homolog 2 [K09592; EC 1.14.11.29]
* Tlr4 (100724803): toll-like receptor 4 [K10160]
* Pdk1 (100715937): pyruvate dehydrogenase (acetyl-transferring) kinase isozyme 1, mitochondrial [K12077; EC 2.7.11.2]
* Nppa (100135578): natriuretic peptide A [K12334]
* Nos2 (100135576): nitric oxide synthase, inducible [K13241; EC 1.14.13.39]
* Nos3 (100135577): nitric oxide synthase, endothelial [K13242; EC 1.14.13.39]
* 100721922: inhibitor of carbonic anhydrase [K14736]
* Edn1 (100726197): endothelin-1 [K16366]
* Timp1 (101787552): metalloproteinase inhibitor 1 [K16451]
* Prkcb (100717697): protein kinase C beta type [K19662; EC 2.7.11.13]
* Prkcg (100733947): protein kinase C gamma type isoform X2 [K19663; EC 2.7.11.13]
* Cybb (100735552): cytochrome b-245 heavy chain [K21421; EC 1.-.-.-]
